One subsystem of KBase model GCF_000026045.1, a genome-scale metabolic model of Natronomonas pharaonis DSM 2160: 29 reactions and 4 genes.
The model file names no subsystems; reactions are grouped by the subsystem or pathway that their identifiers have in BiGG, VMH, KEGG or MetaCyc, so a group may be only a fragment of its pathway.

1. Phosphatidylserine syntase (n-C14:0), EC 2.7.8.8
   L-Serine + CDP-1,2-ditetradecanoylglycerol -> CMP + 2 H+ + phosphatidylserine ditetradecanoyl  (cytosol)
   Genes: NP_RS08005

2. Phosphatidylserine decarboxylase (n-C14:0), EC 4.1.1.65
   2 H+ + phosphatidylserine ditetradecanoyl <-> CO2 + phosphatidylethanolamine ditetradecanoyl  (cytosol)
   Genes: NP_RS10325

3. Phosphatidylserine syntase (n-C16:1), EC 2.7.8.8
   L-Serine + CDP-1,2-dihexadec-9-enoylglycerol -> CMP + 2 H+ + phosphatidylserine dihexadec-9-enoyl  (cytosol)
   Genes: NP_RS08005

4. Phosphatidylserine decarboxylase (n-C16:1), EC 4.1.1.65
   2 H+ + phosphatidylserine dihexadec-9-enoyl <-> CO2 + phosphatidylethanolamine dihexadec-9enoyl  (cytosol)
   Genes: NP_RS10325

5. Glycerophosphodiester phosphodiesterase (Glycerophosphoglycerol), EC 3.1.4.46
   H2O + Glycerophosphoglycerol -> H+ + Glycerol-3-phosphate + Glycerol  (cytosol)
   Genes: NP_RS10775

6. Phosphatidylglycerol synthase (n-C16:0), EC 2.7.8.5
   Glycerol-3-phosphate + CDP-1,2-dihexadecanoylglycerol <-> CMP + Phosphatidylglycerophosphate dihexadecanoyl  (cytosol)
   Genes: NP_RS05295

7. Phosphatidylglycerol synthase (n-C18:1), EC 2.7.8.5
   Glycerol-3-phosphate + CDP-1,2-dioctadec-11-enoylglycerol <-> CMP + Phosphatidylglycerophosphate dioctadec-11-enoyl  (cytosol)
   Genes: NP_RS05295

8. Phosphatidylglycerol synthase (n-C18:0), EC 2.7.8.5
   Glycerol-3-phosphate + CDP-1,2-dioctadecanoylglycerol <-> CMP + Phosphatidylglycerophosphate dioctadecanoyl  (cytosol)
   Genes: NP_RS05295

9. Phosphatidylglycerol synthase (n-C14:1), EC 2.7.8.5
   Glycerol-3-phosphate + CDP-1,2-ditetradec-7-enoylglycerol <-> CMP + Phosphatidylglycerophosphate ditetradec-7-enoyl  (cytosol)
   Genes: NP_RS05295

10. sn-Glycero-3-phosphoethanolamine glycerophosphohydrolase, EC 3.1.4.2, 3.1.4.46
   H2O + Glycerophosphoethanolamine <-> H+ + Glycerol-3-phosphate + Aminoethanol  (cytosol)
   Genes: NP_RS10775

11. Phosphatidylglycerol synthase (n-C14:0), EC 2.7.8.5
   Glycerol-3-phosphate + CDP-1,2-ditetradecanoylglycerol <-> CMP + Phosphatidylglycerophosphate ditetradecanoyl  (cytosol)
   Genes: NP_RS05295

12. Phosphatidylglycerol synthase (n-C12:0), EC 2.7.8.5
   Glycerol-3-phosphate + CDP-1,2-didodecanoylglycerol <-> CMP + Phosphatidylglycerophosphate didodecanoyl  (cytosol)
   Genes: NP_RS05295

13. Phosphatidylglycerol synthase (n-C16:1), EC 2.7.8.5
   Glycerol-3-phosphate + CDP-1,2-dihexadec-9-enoylglycerol <-> CMP + Phosphatidylglycerophosphate dihexadec-9-enoyl  (cytosol)
   Genes: NP_RS05295

14. cardiolipin synthase (periplasmic, n-C18:0)
   Glycerol + cardiolipin tetraoctadecanoyl -> 2 Phosphatidylglycerol dioctadecanoyl  (cytosol)

15. cardiolipin hydrolase (periplasm, n-C18:0)
   1,2-dioctadecanoyl-sn-glycerol 3-phosphate + Phosphatidylglycerol dioctadecanoyl -> H2O + cardiolipin tetraoctadecanoyl  (cytosol)

16. sn-Glycero-3-phosphocholine glycerophosphohydrolase, EC 3.1.4.2, 3.1.4.46
   H2O + Glycerophosphocholine -> H+ + Glycerol-3-phosphate + Choline  (cytosol)
   Genes: NP_RS10775

17. Phosphatidylserine syntase (n-C18:0), EC 2.7.8.8
   L-Serine + CDP-1,2-dioctadecanoylglycerol -> CMP + 2 H+ + phosphatidylserine dioctadecanoyl  (cytosol)
   Genes: NP_RS08005

18. Phosphatidylserine decarboxylase (n-C18:0), EC 4.1.1.65
   2 H+ + phosphatidylserine dioctadecanoyl <-> CO2 + phosphatidylethanolamine dioctadecanoyl  (cytosol)
   Genes: NP_RS10325

19. Phosphatidylserine syntase (n-C12:0), EC 2.7.8.8
   L-Serine + CDP-1,2-didodecanoylglycerol -> CMP + 2 H+ + phosphatidylserine didodecanoyl  (cytosol)
   Genes: NP_RS08005

20. Phosphatidylserine decarboxylase (n-C12:0), EC 4.1.1.65
   2 H+ + phosphatidylserine didodecanoyl <-> CO2 + phosphatidylethanolamine didodecanoyl  (cytosol)
   Genes: NP_RS10325

21. Phosphatidylserine syntase (n-C18:1), EC 2.7.8.8
   L-Serine + CDP-1,2-dioctadec-11-enoylglycerol -> CMP + 2 H+ + phosphatidylserine dioctadec-11-enoyl  (cytosol)
   Genes: NP_RS08005

22. Phosphatidylserine decarboxylase (n-C18:1), EC 4.1.1.65
   2 H+ + phosphatidylserine dioctadec-11-enoyl <-> CO2 + phosphatidylethanolamine dioctadec-11-enoyl  (cytosol)
   Genes: NP_RS10325

23. Phosphatidylserine syntase (n-C14:1), EC 2.7.8.8
   L-Serine + CDP-1,2-ditetradec-7-enoylglycerol -> CMP + 2 H+ + phosphatidylserine ditetradec-7-enoyl  (cytosol)
   Genes: NP_RS08005

24. Phosphatidylserine decarboxylase (n-C14:1), EC 4.1.1.65
   2 H+ + phosphatidylserine ditetradec-7-enoyl <-> CO2 + phosphatidylethanolamine ditetradec-7-enoyl  (cytosol)
   Genes: NP_RS10325

25. Phosphatidylserine syntase (n-C16:0), EC 2.7.8.8
   L-Serine + CDP-1,2-dihexadecanoylglycerol -> CMP + 2 H+ + phosphatidylserine dihexadecanoyl  (cytosol)
   Genes: NP_RS08005

26. Phosphatidylserine decarboxylase (n-C16:0), EC 4.1.1.65
   2 H+ + phosphatidylserine dihexadecanoyl <-> CO2 + phosphatidylethanolamine dihexadecanoyl  (cytosol)
   Genes: NP_RS10325

27. sn-Glycerol-3-phosphate:NAD+ 2-oxidoreductase, EC 1.1.1.8, 1.1.1.94
   NADH + H+ + Glycerone-phosphate -> NAD + Glycerol-3-phosphate  (cytosol)

28. Lysophospholipase L1 (2-acylglycerophosphoethanolamine, n-C18:1) (periplasm), EC 3.1.1.5
   H+ + Glycerophosphoethanolamine + octadecenoate -> H2O + L-2-Lysophosphatidylethanolamine  (cytosol)

29. Phospholipase A2 (phosphatidylethanolamine, n-C18:0) (periplasm), EC 3.1.1.4
   3 H+ + ocdca + L-2-Lysophosphatidylethanolamine -> H2O + phosphatidylethanolamine dioctadecanoyl  (cytosol)

Genes: NP_RS08005, NP_RS10775, NP_RS10325, NP_RS05295

Subsystem: Glycerophospholipid metabolism